A KEGG organism pathway
Organism: Tenacibaculum singaporense (Prokaryotes > Bacteria > Bacteroidota > Tenacibaculum)
Derived from the reference map by orthology, which does not show that the pathway is active here.

[Reaction sequence 1]
(1) Propanoyl-CoA => (S)-Methylmalonyl-CoA. ATP + Propanoyl-CoA + HCO3- <=> ADP + Orthophosphate + (S)-Methylmalonyl-CoA (R01859, EC 6.4.1.3). Catalysed by propionyl-CoA carboxylase beta subunit: D6T69_04345.
(2) (S)-Methylmalonyl-CoA <=> (R)-Methylmalonyl-CoA. (R)-Methylmalonyl-CoA <=> (S)-Methylmalonyl-CoA (R02765, EC 5.1.99.1). Catalysed by methylmalonyl-CoA/ethylmalonyl-CoA epimerase: mce (D6T69_00550).
(3) (R)-Methylmalonyl-CoA <=> Succinyl-CoA (R00833, EC 5.4.99.2). Catalysed by methylmalonyl-CoA mutase: D6T69_05830, D6T69_05835.

[Further reactions]
- L-Leucine <=> 4-Methyl-2-oxopentanoate. L-Leucine + 2-Oxoglutarate <=> 4-Methyl-2-oxopentanoate + L-Glutamate (R01090, EC 2.6.1.42). Catalysed by branched-chain amino acid aminotransferase: D6T69_11135, D6T69_12675, D6T69_15445.
- Enzyme N6-(dihydrolipoyl)lysine => Enzyme N6-(lipoyl)lysine. Enzyme N6-(dihydrolipoyl)lysine + NAD+ <=> Enzyme N6-(lipoyl)lysine + NADH + H+ (R07618, EC 1.8.1.4). Catalysed by dihydrolipoyl dehydrogenase: lpdA (D6T69_11305), lpdA (D6T69_15140).
- 3-Methylcrotonyl-CoA => 3-Methylglutaconyl-CoA. ATP + 3-Methylcrotonyl-CoA + HCO3- <=> ADP + Orthophosphate + 3-Methylglutaconyl-CoA (R04138, EC 6.4.1.4). Catalysed by 3-methylcrotonyl-CoA carboxylase beta subunit: D6T69_11410.
- (S)-3-Hydroxy-3-methylglutaryl-CoA => Acetoacetate. (S)-3-Hydroxy-3-methylglutaryl-CoA <=> Acetyl-CoA + Acetoacetate (R01360, EC 4.1.3.4). Catalysed by hydroxymethylglutaryl-CoA lyase: D6T69_08210.
- L-Leucine <=> 4-Methyl-2-oxopentanoate. L-Leucine + H2O + NAD+ <=> 4-Methyl-2-oxopentanoate + Ammonia + NADH + H+ (R01088, EC 1.4.1.9). Catalysed by leucine dehydrogenase: D6T69_12840.
- 2-Methylacetoacetyl-CoA => Propanoyl-CoA + Acetyl-CoA. Propanoyl-CoA + Acetyl-CoA <=> CoA + 2-Methylacetoacetyl-CoA (R00927, EC 2.3.1.16). Catalysed by acetyl-CoA acyltransferase: D6T69_06105.
- Acetyl-CoA <=> Acetoacetyl-CoA. 2 Acetyl-CoA <=> CoA + Acetoacetyl-CoA (R00238, EC 2.3.1.16, 2.3.1.9). Catalysed by acetyl-CoA C-acetyltransferase: D6T69_06775; acetyl-CoA acyltransferase: D6T69_06105.
- (S)-Methylmalonate semialdehyde => Methylmalonate. (S)-Methylmalonate semialdehyde + NAD+ + H2O <=> Methylmalonate + NADH + H+ (R03869, EC 1.2.1.3). Catalysed by aldehyde dehydrogenase (NAD+): D6T69_04890.
- Acetoacetate <=> Acetoacetyl-CoA. Succinyl-CoA + Acetoacetate <=> Succinate + Acetoacetyl-CoA (R00410, EC 2.8.3.5). Catalysed by 3-oxoacid CoA-transferase subunit A: D6T69_03180; 3-oxoacid CoA-transferase subunit B: D6T69_03185.
- L-Valine <=> 3-Methyl-2-oxobutanoic acid. L-Valine + 2-Oxoglutarate <=> 3-Methyl-2-oxobutanoic acid + L-Glutamate (R01214, EC 2.6.1.42). Catalysed by branched-chain amino acid aminotransferase: D6T69_11135, D6T69_12675, D6T69_15445.
- L-Valine <=> 3-Methyl-2-oxobutanoic acid. L-Valine + H2O + NAD+ <=> 3-Methyl-2-oxobutanoic acid + Ammonia + NADH + H+ (R01434, EC 1.4.1.9). Catalysed by leucine dehydrogenase: D6T69_12840.
- L-Isoleucine <=> (S)-3-Methyl-2-oxopentanoic acid. L-Isoleucine + 2-Oxoglutarate <=> (S)-3-Methyl-2-oxopentanoic acid + L-Glutamate (R02199, EC 2.6.1.42). Catalysed by branched-chain amino acid aminotransferase: D6T69_11135, D6T69_12675, D6T69_15445.

Name of this pathway: Valine, leucine and isoleucine degradation - Tenacibaculum singaporense
KEGG pathway tsig00280
Class: Metabolism > Amino acid metabolism
